Ubiquinone biosynthesis in Methanolacinia petrolearia DSM 11571

Genome GCF_000147875.1 (Euryarchaeota); 6 of 9 orthologous groups present.

- UbiC, Chorismate lyase (COG3161; EC 4.1.3.40): MPET_RS12715 (WP_013330437.1, 514 aa)
  chorismate = 4-hydroxybenzoate + pyruvate
- UbiA, 4-hydroxybenzoate polyprenyltransferase (COG0382; EC 2.5.1.39): MPET_RS04745 (WP_013328875.1, 290 aa), MPET_RS11550 (WP_013330215.1, 299 aa)
  an all-trans-polyprenyl diphosphate + 4-hydroxybenzoate = a 4-hydroxy-3-(all-trans-polyprenyl)benzoate + diphosphate
- UbiD, 3-polyprenyl-4-hydroxybenzoate decarboxylase catalytic subunit (COG0043; EC 4.1.1.98): MPET_RS09525 (WP_048131090.1, 413 aa)
  a 4-hydroxy-3-(all-trans-polyprenyl)benzoate + H(+) = a 2-(all-trans-polyprenyl)phenol + CO2
- UbiX, 3-polyprenyl-4-hydroxybenzoate decarboxylase partner subunit (COG0163; EC 2.5.1.129): MPET_RS09530 (WP_013329814.1, 183 aa)
  dimethylallyl phosphate + FMNH2 = prenylated FMNH2 + phosphate
- AarF, Probable protein kinase of UbiI (COG0661): MPET_RS14005 (WP_013330691.1, 548 aa)
- UbiG, 2-polyprenyl-6-hydroxyphenol methylase (COG2227; EC 2.1.1.222): MPET_RS01255 (WP_013328205.1, 280 aa), MPET_RS06980 (WP_013329312.1, 309 aa), MPET_RS07120 (WP_013329339.1, 710 aa), MPET_RS12935 (WP_013330481.1, 288 aa), MPET_RS14270 (WP_013328002.1, 550 aa)
  a 3-(all-trans-polyprenyl)benzene-1,2-diol + S-adenosyl-L-methionine = a 2-methoxy-6-(all-trans-polyprenyl)phenol + S-adenosyl-L-homocysteine + H(+)
Not found in this genome: UbiH (COG0654), COQ7 (COG2941), COQ4 (COG5031)
